Organism: Hemisphaericaspora subhashii. Proteins placed by automatic annotation (unreviewed entries).

Sub-pathway: AMP from IMP
Step 1 of 2: adenylosuccinate synthase (EC 6.3.4.4). Genes: J8A68_000349 (A0A8J5UMH0)
  IMP + L-aspartate + GTP = N(6)-(1,2-dicarboxyethyl)-AMP + GDP + phosphate + 2 H(+) [RHEA:15753]

Pathway: AMP biosynthesis via de novo pathway (purine metabolism) in Hemisphaericaspora subhashii.
